Organism: [Clostridium] polysaccharolyticum. Proteins placed by automatic annotation (unreviewed entries).

Sub-pathway: CO(2) and NH(3) from carbamoyl phosphate
Step 1 of 1: carbamate kinase (EC 2.7.2.2). Genes: SAMN04487772_1027 (A0A1H9YGT4)
  hydrogencarbonate + NH4(+) + ATP = carbamoyl phosphate + ADP + H2O + H(+) [RHEA:10152]

Pathway: carbamoyl phosphate degradation (metabolic intermediate metabolism) in [Clostridium] polysaccharolyticum.
